# One carbon pool by folate - Desmodus rotundus (common vampire bat)
KEGG pathway dro00670
Organism: Desmodus rotundus (common vampire bat) (Eukaryotes > Animals > Mammals > Chiroptera)
The steps and any description are KEGG's general ones. This genome's genes are matched to them by orthology.
Class: Metabolism > Metabolism of cofactors and vitamins

C1-unit interconversion, eukaryotes (module M00141, complete in this genome):
Step 1: Tetrahydrofolate <=> 5,10-Methylenetetrahydrofolate. 5,10-Methylenetetrahydrofolate + Glycine + H2O <=> Tetrahydrofolate + L-Serine (R00945, EC 2.1.2.1). Catalysed by glycine hydroxymethyltransferase: SHMT1 (112308428), SHMT2 (112319144).
Step 2: 5,10-Methylenetetrahydrofolate <=> 5,10-Methenyltetrahydrofolate. 5,10-Methylenetetrahydrofolate + NADP+ <=> 5,10-Methenyltetrahydrofolate + NADPH (R01220, EC 1.5.1.5). Catalysed by methylenetetrahydrofolate dehydrogenase (NADP+) / methenyltetrahydrofolate cyclohydrolase / formyltetrahydrofolate synthetase: MTHFD1 (112311419). Alternatively: 5,10-Methylenetetrahydrofolate + NAD+ <=> 5,10-Methenyltetrahydrofolate + NADH (R01218, EC 1.5.1.15). Catalysed by methylenetetrahydrofolate dehydrogenase(NAD+) / 5,10-methenyltetrahydrofolate cyclohydrolase: MTHFD2 (112303062).
Step 3: 5,10-Methenyltetrahydrofolate <=> 10-Formyltetrahydrofolate. 5,10-Methenyltetrahydrofolate + H2O <=> 10-Formyltetrahydrofolate + H+ (R01655, EC 3.5.4.9). Catalysed by methylenetetrahydrofolate dehydrogenase (NADP+) / methenyltetrahydrofolate cyclohydrolase / formyltetrahydrofolate synthetase: MTHFD1; methylenetetrahydrofolate dehydrogenase(NAD+) / 5,10-methenyltetrahydrofolate cyclohydrolase: MTHFD2.
Step 4: 10-Formyltetrahydrofolate <=> Tetrahydrofolate. Tetrahydrofolate + Formate + ATP <=> ADP + Orthophosphate + 10-Formyltetrahydrofolate (R00943, EC 6.3.4.3). Catalysed by methylenetetrahydrofolate dehydrogenase (NADP+) / methenyltetrahydrofolate cyclohydrolase / formyltetrahydrofolate synthetase: MTHFD1; monofunctional C1-tetrahydrofolate synthase, mitochondrial: MTHFD1L (112297123).

Methionine degradation (module M00035, complete in this genome):
Step 1: L-Methionine => S-Adenosyl-L-methionine. Orthophosphate + Diphosphate + S-Adenosyl-L-methionine <=> ATP + L-Methionine + H2O (R00177, EC 2.5.1.6). Catalysed by S-adenosylmethionine synthetase: MAT2A (112302960), MAT1A (112305634), MAT2B (112319682).
Step 2: S-Adenosyl-L-methionine => S-Adenosyl-L-homocysteine. S-Adenosyl-L-methionine + DNA cytosine <=> S-Adenosyl-L-homocysteine + 5-Methylcytosine in DNA (R04858, EC 2.1.1.37). Catalysed by DNA (cytosine-5)-methyltransferase 1: DNMT1 (112301543); DNA (cytosine-5)-methyltransferase 3: DNMT3A (112297754).
Step 3: S-Adenosyl-L-homocysteine => L-Homocysteine. S-Adenosyl-L-homocysteine + H2O <=> Adenosine + L-Homocysteine (R00192, EC 3.13.2.1). Catalysed by adenosylhomocysteinase: AHCYL2 (112299739), AHCY (112303955), AHCYL1 (112313514).
Step 4: L-Serine + L-Homocysteine => L-Cystathionine. L-Serine + L-Homocysteine <=> L-Cystathionine + H2O (R01290, EC 4.2.1.22). Catalysed by cystathionine beta-synthase: CBS (112306128).

Betaine biosynthesis, choline => betaine (module M00555, complete in this genome):
Step 1: Choline => Betaine aldehyde. Choline + Acceptor <=> Betaine aldehyde + Reduced acceptor (R01025, EC 1.1.99.1). Catalysed by choline dehydrogenase: CHDH (112301161).
Step 2: Betaine aldehyde => Betaine. Betaine aldehyde + NAD+ + H2O <=> Betaine + NADH + 2 H+ (R02565, EC 1.2.1.8). Catalysed by aldehyde dehydrogenase family 7 member A1: ALDH7A1 (112314805). Alternatively: Betaine aldehyde + NADP+ + H2O <=> Betaine + NADPH + 2 H+ (R02566, EC 1.2.1.8). Catalysed by aldehyde dehydrogenase family 7 member A1: ALDH7A1.

Betaine metabolism, animals, betaine => glycine (module M00974, complete in this genome):
Step 1: Betaine => N,N-Dimethylglycine. Betaine + L-Homocysteine <=> N,N-Dimethylglycine + L-Methionine (R02821, EC 2.1.1.5). Catalysed by betaine-homocysteine S-methyltransferase: BHMT (112307473).
Step 2: N,N-Dimethylglycine => Sarcosine. N,N-Dimethylglycine + Tetrahydrofolate + Electron-transferring flavoprotein <=> Sarcosine + 5,10-Methylenetetrahydrofolate + Reduced electron-transferring flavoprotein (R01565, EC 1.5.8.4). Catalysed by dimethylglycine dehydrogenase: DMGDH (112307504).
Step 3: Sarcosine => Glycine. Sarcosine + Tetrahydrofolate + Electron-transferring flavoprotein <=> Glycine + 5,10-Methylenetetrahydrofolate + Reduced electron-transferring flavoprotein (R00611, EC 1.5.8.3). Catalysed by sarcosine dehydrogenase: SARDH (112306574).

Further reactions:
- L-Cystathionine => L-Cysteine. L-Cystathionine + H2O <=> L-Cysteine + Ammonia + 2-Oxobutanoate (R01001, EC 4.4.1.1). Catalysed by cystathionine gamma-lyase: CTH (112309381).
- 5-Methyltetrahydrofolate <=> Tetrahydrofolate. 5-Methyltetrahydrofolate + L-Homocysteine <=> Tetrahydrofolate + L-Methionine (R00946, EC 2.1.1.13). Catalysed by 5-methyltetrahydrofolate--homocysteine methyltransferase: MTR (112305892).
- Tetrahydrofolate <=> 5,10-Methylenetetrahydrofolate. [Protein]-S8-aminomethyldihydrolipoyllysine + Tetrahydrofolate <=> Dihydrolipoylprotein + 5,10-Methylenetetrahydrofolate + Ammonia (R04125, EC 2.1.2.10). Catalysed by glycine cleavage system T protein (aminomethyltransferase): AMT (112309838).
- 5,10-Methylenetetrahydrofolate => 5-Methyltetrahydrofolate. 5-Methyltetrahydrofolate + NADP+ <=> 5,10-Methylenetetrahydrofolate + NADPH + H+ (R01224, EC 1.5.1.53). Catalysed by methylenetetrahydrofolate reductase (NADPH): MTHFR (112299114).
- 5,10-Methylenetetrahydrofolate <=> Dihydrofolate. dUMP + 5,10-Methylenetetrahydrofolate <=> Dihydrofolate + dTMP (R02101, EC 2.1.1.45). Catalysed by thymidylate synthase: TYMS (112322589).
- Dihydrofolate <=> Tetrahydrofolate. Tetrahydrofolate + NAD+ <=> Dihydrofolate + NADH + H+ (R00936, EC 1.5.1.3). Catalysed by dihydrofolate reductase: DHFR (112307502).
- Dihydrofolate <=> Tetrahydrofolate. Tetrahydrofolate + NADP+ <=> Dihydrofolate + NADPH + H+ (R00939, EC 1.5.1.3). Catalysed by dihydrofolate reductase: DHFR.
- 5,10-Methenyltetrahydrofolate => Folinic acid. Folinic acid <=> 5,10-Methenyltetrahydrofolate + H2O (R02300, EC 2.1.2.10). Catalysed by glycine cleavage system T protein (aminomethyltransferase): AMT.
- Folinic acid => 5,10-Methenyltetrahydrofolate. ATP + Folinic acid + H+ <=> ADP + Orthophosphate + 5,10-Methenyltetrahydrofolate (R02301, EC 6.3.3.2). Catalysed by 5-formyltetrahydrofolate cyclo-ligase: MTHFS (112305989).
- 5,10-Methenyltetrahydrofolate <=> 5-Formiminotetrahydrofolate. 5-Formiminotetrahydrofolate + H+ <=> 5,10-Methenyltetrahydrofolate + Ammonia (R02302, EC 4.3.1.4). Catalysed by glutamate formiminotransferase / formiminotetrahydrofolate cyclodeaminase: FTCD (112304441).
- 5-Formiminotetrahydrofolate <=> Tetrahydrofolate. 5-Formiminotetrahydrofolate + L-Glutamate <=> Tetrahydrofolate + N-Formimino-L-glutamate (R02287, EC 2.1.2.5). Catalysed by glutamate formiminotransferase / formiminotetrahydrofolate cyclodeaminase: FTCD.
- 5,10-Methenyltetrahydrofolate => Tetrahydrofolate. 5'-Phosphoribosylglycinamide + 5,10-Methenyltetrahydrofolate + H2O <=> 5'-Phosphoribosyl-N-formylglycinamide + Tetrahydrofolate (R04326, EC 2.1.2.2). Catalysed by phosphoribosylamine--glycine ligase / phosphoribosylglycinamide formyltransferase / phosphoribosylformylglycinamidine cyclo-ligase: GART (112305577).
- Folinic acid => Tetrahydrofolate. Folinic acid + L-Glutamate <=> Tetrahydrofolate + N-Formyl-L-glutamate (R03189, EC 2.1.2.5). Catalysed by glutamate formiminotransferase / formiminotetrahydrofolate cyclodeaminase: FTCD.
- 10-Formyltetrahydrofolate => Tetrahydrofolate. 10-Formyltetrahydrofolate + NADP+ + H2O <=> Tetrahydrofolate + CO2 + NADPH + H+ (R00941, EC 1.5.1.6). Catalysed by formyltetrahydrofolate dehydrogenase: ALDH1L2 (112321822), ALDH1L1 (112322753).
- 10-Formyltetrahydrofolate <=> Tetrahydrofolate. 10-Formyltetrahydrofolate + 5'-Phosphoribosylglycinamide <=> Tetrahydrofolate + 5'-Phosphoribosyl-N-formylglycinamide (R04325, EC 2.1.2.2). Catalysed by phosphoribosylamine--glycine ligase / phosphoribosylglycinamide formyltransferase / phosphoribosylformylglycinamidine cyclo-ligase: GART.
- 10-Formyltetrahydrofolate <=> Tetrahydrofolate. 10-Formyltetrahydrofolate + 1-(5'-Phosphoribosyl)-5-amino-4-imidazolecarboxamide <=> Tetrahydrofolate + 1-(5'-Phosphoribosyl)-5-formamido-4-imidazolecarboxamide (R04560, EC 2.1.2.3). Catalysed by phosphoribosylaminoimidazolecarboxamide formyltransferase / IMP cyclohydrolase: ATIC (112307726).
- Glycine + S-Adenosyl-L-methionine => Sarcosine + S-Adenosyl-L-homocysteine. S-Adenosyl-L-methionine + Glycine <=> S-Adenosyl-L-homocysteine + Sarcosine (R00367, EC 2.1.1.20). Catalysed by glycine N-methyltransferase: GNMT (112302127).
- L-Homocysteine => L-Methionine. S-Methyl-L-methionine + L-Homocysteine <=> 2 L-Methionine (R11063, EC 2.1.1.10). Catalysed by homocysteine S-methyltransferase: BHMT2 (112307505).
- Folate => Tetrahydrofolate. Tetrahydrofolate + 2 NAD+ <=> Folate + 2 NADH + 2 H+ (R00937, EC 1.5.1.3). Catalysed by dihydrofolate reductase: DHFR.
- Folate => Tetrahydrofolate. Tetrahydrofolate + 2 NADP+ <=> Folate + 2 NADPH + 2 H+ (R00940, EC 1.5.1.3). Catalysed by dihydrofolate reductase: DHFR.
- Folate <=> Dihydrofolate. Dihydrofolate + NAD+ <=> Folate + NADH + H+ (R02235, EC 1.5.1.3). Catalysed by dihydrofolate reductase: DHFR.
- Folate <=> Dihydrofolate. Dihydrofolate + NADP+ <=> Folate + NADPH + H+ (R02236, EC 1.5.1.3). Catalysed by dihydrofolate reductase: DHFR.

Other genes on the map:
- GLDC (112302842): glycine dehydrogenase (decarboxylating), mitochondrial isoform X1 [K00281; EC 1.4.4.2]
- DLD (112302966): dihydrolipoyl dehydrogenase, mitochondrial [K00382; EC 1.8.1.4]
- GCSH (112300588): LOW QUALITY PROTEIN: glycine cleavage system H protein, mitochondrial [K02437]
- 112310973: glycine cleavage system H protein, mitochondrial-like [K02437]

Modules complete in this genome:
- Methionine degradation (M00035)
- C1-unit interconversion, eukaryotes (M00141)
- Cysteine biosynthesis, homocysteine + serine => cysteine (M00338)
- Betaine biosynthesis, choline => betaine (M00555)
- Glycine cleavage system (M00621)
- Betaine metabolism, animals, betaine => glycine (M00974)
